# penbutolol pharmacodynamics pathway

Organism: Chlorocebus sabaeus
Source: Rat Genome Database Pathway Ontology annotations
Evidence codes: ISO sequence orthology

The pathway of penbutolol-target interaction and of the biochemical or physiological responses to drug. The drug is non-selective blocker of adrenergic receptor beta. Genetic variations can cause differences in the response of the organism to the drug.

Genes annotated directly: ISO from SMPDB (59):
KCNE2, CACNA2D2, KCNJ3, CACNB1, PLN, TNNI2, ATP1A1, ADRB1, HCN4, ATP1A3, SNTA1, TNNI3, SLC8A1, PRKACA, CALM1, TNNT3, KCNA5, ABCC8, MYLK, KCND3, TNNT2, KCNJ8, ATP1B3, KCNIP2, KCNJ4,
KCNE1, DLG1, TNNC1, PLCB1, ATP1B4, KCNJ5, TNNI1, ATP1B1, SCN5A, RYR2, TNNC2, CHRM2, ATP1A4, TNNT1, CACNA1H, TPM1, CACNA1G, PRKAR1A, CACNA1C, AGTR1, ATP1B2, KCNQ1, ATP1A2, SNTB2, ITPR1,
ATP2A2, KCNJ11, TPM2, SNTB1, KCNK1, KCNJ2, ABCC9, FXYD2, KCNH2

Identifier: PW:0002239
Parent terms: is a penbutolol drug pathway
